Tetrahydrofolate biosynthesis II

Organism: Digitaria exilis
Source: Plant Reactome R-DEX-1119523; GO: tetrahydrofolate biosynthetic process (GO:0046654)

Inferred computationally, by protein orthology, from the curated rice pathway; names of forms and residue numbers follow that pathway's proteins.

Parent pathway: Cofactor biosyntheses

Steps, following the curated links (steps without a link are placed after those that make their inputs):

1. dihydroneopterin aldolase
Reaction: dihydroneopterin → glycolaldehyde + 6-hydroxymethyl-dihydropterin
Takes place in: cytosol
Catalysed by: dihydroneopterin aldolase, dihydroneopterin aldolase activity (EC 4.1.2.25)
Where:
  dihydroneopterin = 7,8-dihydroneopterin
  dihydroneopterin aldolase = any of Homologues of dihydroneopterin aldolase (LOC_OS08G44210.1), Homologues of dihydroneopterin aldolase (LOC_OS06G06100.1)
  Homologues of dihydroneopterin aldolase (LOC_OS08G44210.1) = any of Dexi6B01G0020020, Dexi6A01G0021050
  Homologues of dihydroneopterin aldolase (LOC_OS06G06100.1) = any of Dexi2A01G0026100, Dexi2B01G0024700
Next: step 2

2. 2-amino-4-hydroxy-6-hydroxymethyldihydropteridine pyrophosphokinase
Reaction: 6-hydroxymethyl-dihydropterin + ATP → 2-amino-4-hydroxy-6-hydroxymethyl-7,8-dihydropteridine diphosphate + AMP
Takes place in: cytosol
Catalysed by: 2-amino-4-hydroxy-6-hydroxymethyldihydropteridine diphosphokinase, 2-amino-4-hydroxy-6-hydroxymethyldihydropteridine diphosphokinase activity (EC 2.7.6.3)
Where:
  2-amino-4-hydroxy-6-hydroxymethyl-7,8-dihydropteridine diphosphate = (2-amino-4-hydroxy-7,8-dihydropteridin-6-yl)methyl trihydrogen diphosphate
  2-amino-4-hydroxy-6-hydroxymethyldihydropteridine diphosphokinase = any of Homologues of folic acid synthesis protein (LOC_OS07G42632.1), Dexi6B01G0018780
  Homologues of folic acid synthesis protein (LOC_OS07G42632.1) = any of Dexi2B01G0032160, Dexi2A01G0033360
Next: step 3

3. Dihydropteroate synthase
Reaction: ABENZ + 2-amino-4-hydroxy-6-hydroxymethyl-7,8-dihydropteridine diphosphate → 7,8-dihydropteroate + PPi
Takes place in: cytosol
Catalysed by: dihydropteroate synthase, dihydropteroate synthase activity (EC 2.5.1.15)
Where:
  ABENZ = 4-aminobenzoic acid
  7,8-dihydropteroate = 7,8-dihydropteroic acid
  dihydropteroate synthase = any of Homologues of folic acid synthesis protein (LOC_OS07G42632.1), Homologues of vacuolar protein-sorting protein bro1 (LOC_OS10G35250.1)
  Homologues of vacuolar protein-sorting protein bro1 (LOC_OS10G35250.1) = any of Dexi9B01G0019070, Dexi9A01G0019480

4. dihydrofolate reductase
Reaction: DHF + NADPH + H+ → NADP+ + THF
Takes place in: cytosol
Catalysed by: Homologues of bifunctional dihydrofolate reductase-thymidylate synthase (LOC_OS11G29390.1), dihydrofolate reductase activity (EC 1.5.1.3)
Where:
  DHF = dihydrofolate(2-)
  THF = (6S)-5,6,7,8-tetrahydrofolate(2-)
  Homologues of bifunctional dihydrofolate reductase-thymidylate synthase (LOC_OS11G29390.1) = any of Dexi8B01G0009010, Dexi7A01G0016210, Dexi7B01G0016810, Dexi8A01G0010060
Next: step 6, step 5
Leads on, in another pathway, to: Glycine hydroxymethyltransferase (in Glycine biosynthesis I); Glycine hydroxymethyltransferase II (in Folate polyglutamylation I)

5. tetrahydrofolate synthase
Reaction: ATP + L-Glu + THF → ADP + Pi + THF-L-glutamate
Takes place in: cytosol
Catalysed by: tetrahydrofolate synthase, tetrahydrofolylpolyglutamate synthase activity (EC 6.3.2.17)
Where:
  L-Glu = L-glutamate(1-)
  THF-L-glutamate = 5,6,7,8-tetrahydrofolyl-L-glutamic acid
  tetrahydrofolate synthase = any of Homologues of folylpolyglutamate synthetase (LOC_OS10G35940.1), Homologues of folylpolyglutamate synthase (LOC_OS03G02030.1), Homologues of Mur ligase family protein (LOC_OS10G40130.1)
  Homologues of folylpolyglutamate synthetase (LOC_OS10G35940.1) = any of Dexi9A01G0019020, Dexi9B01G0018540
  Homologues of folylpolyglutamate synthase (LOC_OS03G02030.1) = any of Dexi9B01G0048860, Dexi9A01G0049430
  Homologues of Mur ligase family protein (LOC_OS10G40130.1) = any of Dexi9A01G0029580, Dexi9B01G0028460

6. folylpolyglutamate synthetase
Reaction: ATP + a tetrahydrofolate polyglutamate + L-Glu → ADP + Pi + a tetrahydrofolate polyglutamate
Takes place in: cytosol
Catalysed by: tetrahydrofolate synthase, tetrahydrofolylpolyglutamate synthase activity (EC 6.3.2.17)
Follows, from another pathway: Glycine hydroxymethyltransferase (in Glycine biosynthesis I)

7. an N10-formyl-tetrahydrofolate+ADP+phosphate->a tetrahydrofolate polyglutamate+ATP+formate
Reaction: an N10-formyl-tetrahydrofolate + ADP + Pi → a tetrahydrofolate polyglutamate + ATP + HCOOH
Takes place in: cytosol
Catalysed by: Homologues of formate--tetrahydrofolate ligase (LOC_OS09G27420.1)
Where:
  HCOOH = formate
  Homologues of formate--tetrahydrofolate ligase (LOC_OS09G27420.1) = any of Dexi2B01G0017920, Dexi2A01G0019130

Genes (21): Dexi2A01G0019130, Dexi2A01G0026100, Dexi2A01G0033360, Dexi2B01G0017920, Dexi2B01G0024700, Dexi2B01G0032160, Dexi6A01G0021050, Dexi6B01G0018780, Dexi6B01G0020020, Dexi7A01G0016210, Dexi7B01G0016810, Dexi8A01G0010060, Dexi8B01G0009010, Dexi9A01G0019020, Dexi9A01G0019480, Dexi9A01G0029580, Dexi9A01G0049430, Dexi9B01G0018540, Dexi9B01G0019070, Dexi9B01G0028460, Dexi9B01G0048860